MapMan bin: Lipid metabolism > galactolipid and sulfolipid biosynthesis > phosphatidate phosphatase
Species: Secale cereale
Database: MapMan bin assignment (PLAZA 5.0)
Identifier: 5.3.1
Parent bin: Lipid metabolism > galactolipid and sulfolipid biosynthesis

Genes assigned to this bin (3):
- GWHGASIY003767
- GWHGASIY003750
- GWHGASIY019747
